Organism: Aspergillus pseudotamarii. Proteins placed by automatic annotation (unreviewed entries).

Sub-pathway: (R,R)-butane-2,3-diol from pyruvate
Step 2 of 3: acetolactate decarboxylase (EC 4.1.1.5). Genes: BDV38DRAFT_283803 (A0A5N6SS30)
  (2S)-2-acetolactate + H(+) = (R)-acetoin + CO2 [RHEA:21580]

Pathway: (R,R)-butane-2,3-diol biosynthesis (polyol metabolism) in Aspergillus pseudotamarii.
